Pathway: Glyoxylate and dicarboxylate metabolism - Leclercia pneumoniae
KEGG pathway lpnu00630
Organism: Leclercia pneumoniae (Prokaryotes > Bacteria > Enterobacteria > Leclercia)
Genes are placed on KEGG's reference pathway by orthology. The organism may not use every step.
Only part of this genome's gene assignments is listed here.
Class: Metabolism > Carbohydrate metabolism

Glyoxylate cycle (module M00012, complete in this genome)
Step 1: Acetyl-CoA + Oxaloacetate <=> Citrate. Citrate + CoA <=> Acetyl-CoA + H2O + Oxaloacetate (R00351, EC 2.3.3.1). Catalysed by citrate synthase: gltA (KQ929_14645).
Step 2: Citrate <=> cis-Aconitate. Citrate <=> cis-Aconitate + H2O (R01325, EC 4.2.1.3). Catalysed by aconitate hydratase 2 / 2-methylisocitrate dehydratase: acnB (KQ929_17040); aconitate hydratase A / 2-methylisocitrate dehydratase: acnA (KQ929_08940).
Step 3: cis-Aconitate <=> Isocitrate. Isocitrate <=> cis-Aconitate + H2O (R01900, EC 4.2.1.3). Catalysed by aconitate hydratase 2 / 2-methylisocitrate dehydratase: acnB; aconitate hydratase A / 2-methylisocitrate dehydratase: acnA.
Step 4: Isocitrate => Glyoxylate. Isocitrate <=> Succinate + Glyoxylate (R00479, EC 4.1.3.1). Catalysed by isocitrate/methylisocitrate lyase: aceA (KQ929_19430).
Step 5: Acetyl-CoA + Glyoxylate <=> (S)-Malate. (S)-Malate + CoA <=> Acetyl-CoA + H2O + Glyoxylate (R00472, EC 2.3.3.9). Catalysed by malate synthase: aceB (KQ929_19435).
Step 6: (S)-Malate <=> Oxaloacetate. (S)-Malate + NAD+ <=> Oxaloacetate + NADH + H+ (R00342, EC 1.1.1.37). Catalysed by malate dehydrogenase: mdh (KQ929_01890).

Further reactions
- Acetyl-CoA => Acetoacetyl-CoA. 2 Acetyl-CoA <=> CoA + Acetoacetyl-CoA (R00238, EC 2.3.1.9). Catalysed by acetyl-CoA C-acetyltransferase: KQ929_03595.
- 2-Phosphoglycolate => Glycolate. 2-Phosphoglycolate + H2O <=> Glycolate + Orthophosphate (R01334, EC 3.1.3.18). Catalysed by phosphoglycolate phosphatase: gph (KQ929_01230).
- Hydrogen peroxide => Oxygen. 2 Hydrogen peroxide <=> Oxygen + 2 H2O (R00009, EC 1.11.1.6). Catalysed by catalase: katE (KQ929_11710).
- Hydroxypyruvate => D-Glycerate. D-Glycerate + NAD+ <=> Hydroxypyruvate + NADH + H+ (R01388, EC 1.1.1.81). Catalysed by glyoxylate/hydroxypyruvate/2-ketogluconate reductase: ghrB (KQ929_19720); glyoxylate/hydroxypyruvate reductase: ghrA (KQ929_12825).
- Hydroxypyruvate => D-Glycerate. D-Glycerate + NADP+ <=> Hydroxypyruvate + NADPH + H+ (R01392, EC 1.1.1.79, 1.1.1.81). Catalysed by glyoxylate/hydroxypyruvate/2-ketogluconate reductase: ghrB; glyoxylate/hydroxypyruvate reductase: ghrA.
- Glycine => Ammonia. Glycine + Tetrahydrofolate + NAD+ <=> 5,10-Methylenetetrahydrofolate + Ammonia + CO2 + NADH + H+ (R01221, EC 1.4.1.27). Catalysed by glycine cleavage system P protein (glycine dehydrogenase): gcvP (KQ929_03470); dihydrolipoyl dehydrogenase: lpdA (KQ929_17055); glycine cleavage system T protein (aminomethyltransferase): gcvT (KQ929_03460); glycine cleavage system H protein: gcvH (KQ929_03465).
- Formate <=> CO2. Formate + NAD+ <=> H+ + CO2 + NADH (R00519, EC 1.17.1.9). Catalysed by formate dehydrogenase major subunit: fdnG (KQ929_20950); formate dehydrogenase iron-sulfur subunit: fdxH (KQ929_20945); formate dehydrogenase subunit gamma: fdoI (KQ929_20940).
- Glycolaldehyde <=> Glycolate. Glycolaldehyde + NAD+ + H2O <=> Glycolate + NADH + H+ (R01333, EC 1.2.1.21). Catalysed by lactaldehyde dehydrogenase / glycolaldehyde dehydrogenase: aldA (KQ929_09370).
- Glycolate <=> Glyoxylate. Glycolate + NADP+ <=> Glyoxylate + NADPH + H+ (R00465, EC 1.1.1.79). Catalysed by glyoxylate/hydroxypyruvate/2-ketogluconate reductase: ghrB; glyoxylate/hydroxypyruvate reductase: ghrA.
- L-Glutamate => L-Glutamine. ATP + L-Glutamate + Ammonia <=> ADP + Orthophosphate + L-Glutamine (R00253, EC 6.3.1.2). Catalysed by glutamine synthetase: glnA (KQ929_20860).
- D-Glycerate <=> 2-Hydroxy-3-oxopropanoate. D-Glycerate + NAD+ <=> 2-Hydroxy-3-oxopropanoate + NADH + H+ (R01745, EC 1.1.1.60). Catalysed by 2-hydroxy-3-oxopropionate reductase: garR (KQ929_02370).
- D-Glycerate <=> 2-Hydroxy-3-oxopropanoate. D-Glycerate + NADP+ <=> 2-Hydroxy-3-oxopropanoate + NADPH + H+ (R01747, EC 1.1.1.60). Catalysed by 2-hydroxy-3-oxopropionate reductase: garR.
- D-Glycerate => 2-Phospho-D-glycerate. D-Glycerate + ATP <=> 2-Phospho-D-glycerate + ADP (R08572, EC 2.7.1.165). Catalysed by glycerate 2-kinase: garK (KQ929_02375), KQ929_03925.
- Acetate => Acetyl-CoA. ATP + Acetate + CoA <=> AMP + Diphosphate + Acetyl-CoA (R00235, EC 6.2.1.1). Catalysed by acetyl-CoA synthetase: acs (KQ929_19105).
- 4-Hydroxy-2-oxoglutarate <=> Pyruvate + Glyoxylate (R00470, EC 4.1.3.42). Catalysed by 2-dehydro-3-deoxyphosphogluconate aldolase / (4S)-4-hydroxy-2-oxoglutarate aldolase: kdgA (KQ929_07870).
- N-Formylderivatives => Formate. 10-Formyltetrahydrofolate + H2O <=> Formate + Tetrahydrofolate (R00944, EC 3.5.1.10). Catalysed by formyltetrahydrofolate deformylase: purU (KQ929_08630).

Modules complete in this genome
- Glyoxylate cycle (M00012)
- Glycine cleavage system (M00621)
